Organism: Cnuibacter physcomitrellae. Proteins placed by automatic annotation (unreviewed entries).

Sub-pathway: UDP from UMP (UMPK route)
Step 1 of 1: UMP kinase (EC 2.7.4.22). Genes: pyrH (B5808_06140, A0A1X9LI15)
  UMP + ATP = UDP + ADP [RHEA:24400]

Sub-pathway: CTP from UDP
Step 2 of 2: CTP synthase (glutamine hydrolyzing) (EC 6.3.4.2). Genes: pyrG (B5808_06995, A0A1X9LIJ0)
  UTP + L-glutamine + ATP + H2O = CTP + L-glutamate + ADP + phosphate + 2 H(+) [RHEA:26426]
  L-glutamine + H2O = L-glutamate + NH4(+) [RHEA:15889]
  UTP + NH4(+) + ATP = CTP + ADP + phosphate + 2 H(+) [RHEA:16597]

Pathway: CTP biosynthesis via de novo pathway (pyrimidine metabolism) in Cnuibacter physcomitrellae.
